Prephenate biosynthesis in Denitratisoma oestradiolicum

Class: Metabolic intermediate biosynthesis. Proteins placed by automatic annotation (unreviewed entries).

Sub-pathway: prephenate from chorismate
Step 1 of 1: chorismate mutase (EC 5.4.99.5); prephenate dehydratase (EC 4.2.1.51). Genes: pheA (DENOEST_2805, A0A6S6XV90)
  chorismate = prephenate [RHEA:13897]
  prephenate + H(+) = 3-phenylpyruvate + CO2 + H2O [RHEA:21648]
